Pathway: Peroxisome - Streptococcus uberis
KEGG pathway sub04146
Organism: Streptococcus uberis (Prokaryotes > Bacteria > Bacilli > Streptococcus)
Genes are placed on KEGG's reference pathway by orthology. The organism may not use every step.
Class: Cellular Processes > Transport and catabolism

Genes
SUB1802: putative fatty-acid CoA ligase [K01897; EC 6.2.1.3]
SUB1797: NUDIX hydrolase [K03426; EC 3.6.1.22]
mvaK1 (SUB0765): mevalonate kinase [K00869; EC 2.7.1.36]
sodA (SUB1242): superoxide dismutase [Mn] [K04564; EC 1.15.1.1]
